A KEGG organism pathway
Organism: Drechmeria coniospora (Eukaryotes > Fungi > Ascomycetes > Sordariomycetes)
Genes are placed on KEGG's reference pathway by orthology. The organism may not use every step.

[Reaction sequence 1]
(1) 5-Phospho-alpha-D-ribose 1-diphosphate <=> 1-(5-Phospho-D-ribosyl)-ATP. 1-(5-Phospho-D-ribosyl)-ATP + Diphosphate <=> ATP + 5-Phospho-alpha-D-ribose 1-diphosphate (R01071, EC 2.4.2.17). Catalysed by ATP phosphoribosyltransferase: DCS_07872 (63720515).
(2) 1-(5-Phospho-D-ribosyl)-ATP => Phosphoribosyl-AMP. 1-(5-Phospho-D-ribosyl)-ATP + H2O <=> Phosphoribosyl-AMP + Diphosphate (R04035, EC 3.6.1.31). Catalysed by phosphoribosyl-ATP pyrophosphohydrolase / phosphoribosyl-AMP cyclohydrolase / histidinol dehydrogenase: DCS_06652 (63719295).
(3) Phosphoribosyl-AMP => 5-(5-Phospho-D-ribosylaminoformimino)-1-(5-phosphoribosyl)-imidazole-4-carboxamide. Phosphoribosyl-AMP + H2O <=> 5-(5-Phospho-D-ribosylaminoformimino)-1-(5-phosphoribosyl)-imidazole-4-carboxamide (R04037, EC 3.5.4.19). Catalysed by phosphoribosyl-ATP pyrophosphohydrolase / phosphoribosyl-AMP cyclohydrolase / histidinol dehydrogenase: DCS_06652.
(4) 5-(5-Phospho-D-ribosylaminoformimino)-1-(5-phosphoribosyl)-imidazole-4-carboxamide <=> N-(5'-Phospho-D-1'-ribulosylformimino)-5-amino-1-(5''-phospho-D-ribosyl)-4-imidazolecarboxamide (R04640, EC 5.3.1.16). Catalysed by phosphoribosylformimino-5-aminoimidazole carboxamide ribotide isomerase: DCS_01184 (63713827).
(5) N-(5'-Phospho-D-1'-ribulosylformimino)-5-amino-1-(5''-phospho-D-ribosyl)-4-imidazolecarboxamide => D-erythro-1-(Imidazol-4-yl)glycerol 3-phosphate. N-(5'-Phospho-D-1'-ribulosylformimino)-5-amino-1-(5''-phospho-D-ribosyl)-4-imidazolecarboxamide + L-Glutamine <=> D-erythro-1-(Imidazol-4-yl)glycerol 3-phosphate + 1-(5'-Phosphoribosyl)-5-amino-4-imidazolecarboxamide + L-Glutamate (R04558, EC 4.3.2.10). Catalysed by imidazole glycerol-phosphate synthase: DCS_01680 (63714323).
(6) D-erythro-1-(Imidazol-4-yl)glycerol 3-phosphate => 3-(Imidazol-4-yl)-2-oxopropyl phosphate. D-erythro-1-(Imidazol-4-yl)glycerol 3-phosphate <=> 3-(Imidazol-4-yl)-2-oxopropyl phosphate + H2O (R03457, EC 4.2.1.19). Catalysed by imidazoleglycerol-phosphate dehydratase: DCS_02640 (63715283).
(7) 3-(Imidazol-4-yl)-2-oxopropyl phosphate <=> L-Histidinol phosphate. L-Histidinol phosphate + 2-Oxoglutarate <=> 3-(Imidazol-4-yl)-2-oxopropyl phosphate + L-Glutamate (R03243, EC 2.6.1.9). Catalysed by histidinol-phosphate aminotransferase: DCS_00624 (63713267).
(8) L-Histidinol phosphate => L-Histidinol. L-Histidinol phosphate + H2O <=> L-Histidinol + Orthophosphate (R03013, EC 3.1.3.15). Catalysed by histidinol-phosphatase (PHP family): DCS_02550 (63715193).
(9) L-Histidinol => L-Histidinal. L-Histidinol + NAD+ <=> L-Histidinal + NADH + H+ (R03012, EC 1.1.1.23). Catalysed by phosphoribosyl-ATP pyrophosphohydrolase / phosphoribosyl-AMP cyclohydrolase / histidinol dehydrogenase: DCS_06652.
(10) L-Histidinal => L-Histidine. L-Histidinal + H2O + NAD+ <=> L-Histidine + NADH + H+ (R01163, EC 1.1.1.23). Catalysed by phosphoribosyl-ATP pyrophosphohydrolase / phosphoribosyl-AMP cyclohydrolase / histidinol dehydrogenase: DCS_06652.

[Reaction sequence 2]
(1) L-Histidine => Hercynine. L-Histidine + 3 S-Adenosyl-L-methionine + H+ <=> Hercynine + 3 S-Adenosyl-L-homocysteine (R01169, EC 2.1.1.44). Catalysed by L-histidine Nalpha-methyltransferase / hercynylcysteine S-oxide synthase: DCS_02538 (63715181).
(2) Hercynine => S-(Hercyn-2-yl)-L-cysteine S-oxide. Hercynine + L-Cysteine + Oxygen <=> S-(Hercyn-2-yl)-L-cysteine S-oxide + H2O (R11014, EC 1.21.3.10). Catalysed by L-histidine Nalpha-methyltransferase / hercynylcysteine S-oxide synthase: DCS_02538.
(3) S-(Hercyn-2-yl)-L-cysteine S-oxide => Ergothioneine. S-(Hercyn-2-yl)-L-cysteine S-oxide + Reduced acceptor <=> Ergothioneine + Pyruvate + Ammonia + Acceptor (R11023, EC 4.4.1.36). Catalysed by hercynylcysteine S-oxide lyase: DCS_02138 (63714781).

[Further reactions]
  Imidazole-4-acetaldehyde => Imidazole-4-acetate. Imidazole-4-acetaldehyde + NAD+ + H2O <=> Imidazole-4-acetate + NADH + H+ (R04065, EC 1.2.1.3). Catalysed by aldehyde dehydrogenase (NAD+): DCS_02338 (63714981), DCS_03094 (63715737), DCS_04635 (63717278).
  Carnosine => beta-Alanyl-N(pi)-methyl-L-histidine. S-Adenosyl-L-methionine + Carnosine <=> S-Adenosyl-L-homocysteine + beta-Alanyl-N(pi)-methyl-L-histidine (R02144, EC 2.1.1.22). Catalysed by carnosine N-methyltransferase: DCS_04058 (63716701).

Name of this pathway: Histidine metabolism - Drechmeria coniospora
KEGG pathway dcon00340
Class: Metabolism > Amino acid metabolism

[Modules complete in this genome]
  Histidine biosynthesis, PRPP => histidine (M00026)
  Ergothioneine biosynthesis, fungi, histidine => ergothioneine (M01061)
